Phosphatidylethanolamine biosynthesis in Sulfurimonas crateris

Class: Phospholipid metabolism. Proteins placed by automatic annotation (unreviewed entries).

Other members. Genes: FCU45_04030 (A0A4U2ZBF5)
